A KEGG organism pathway
Organism: Moritella viscosa (Prokaryotes > Bacteria > other Gammaproteobacteria > Moritella)
Genes are placed on KEGG's reference pathway by orthology. The organism may not use every step.

## Reactions
Acetyl-CoA <=> Acetoacetyl-CoA. 2 Acetyl-CoA <=> CoA + Acetoacetyl-CoA (R00238, EC 2.3.1.9). Catalysed by acetyl-CoA C-acetyltransferase: MVIS_2073, MVIS_2362, MVIS_4356.
(S)-3-Hydroxy-3-methylglutaryl-CoA => Acetoacetate + Acetyl-CoA. (S)-3-Hydroxy-3-methylglutaryl-CoA <=> Acetyl-CoA + Acetoacetate (R01360, EC 4.1.3.4). Catalysed by hydroxymethylglutaryl-CoA lyase: MVIS_1750.
Acetoacetate => Acetoacetyl-CoA. ATP + Acetoacetate + CoA <=> AMP + Diphosphate + Acetoacetyl-CoA (R01357, EC 6.2.1.16). Catalysed by acetoacetyl-CoA synthetase: MVIS_1749.
Succinate <=> Fumarate. Quinone + Succinate <=> Hydroquinone + Fumarate (R02164, EC 1.3.5.1). Catalysed by succinate dehydrogenase flavoprotein subunit: sdhA (MVIS_1973); succinate dehydrogenase iron-sulfur subunit: sdhB (MVIS_1974); succinate dehydrogenase cytochrome b subunit: sdhC (MVIS_1971); succinate dehydrogenase membrane anchor subunit: sdhD (MVIS_1972); succinate dehydrogenase flavoprotein subunit: MVIS_1341; succinate dehydrogenase iron-sulfur subunit: frdB (MVIS_1342); succinate dehydrogenase subunit C: frdC (MVIS_1343); succinate dehydrogenase subunit D: frdD (MVIS_1344).
Pyruvate => Acetyl-CoA. Acetyl-CoA + Formate <=> CoA + Pyruvate (R00212, EC 2.3.1.54). Catalysed by formate C-acetyltransferase: pflB (MVIS_1284).
Pyruvate => (S)-2-Acetolactate. (S)-2-Acetolactate + CO2 <=> 2 Pyruvate (R00226, EC 2.2.1.6). Catalysed by acetolactate synthase I/II/III large subunit: ilvI (MVIS_0562), ilvG (MVIS_4374); acetolactate synthase I/III small subunit: ilvH (MVIS_0563); acetolactate synthase II small subunit: ilvM (MVIS_4373).
Butanal => Butanoyl-CoA. Butanal + CoA + NAD+ <=> Butanoyl-CoA + NADH + H+ (R01172, EC 1.2.1.10). Catalysed by acetaldehyde dehydrogenase / alcohol dehydrogenase: adhE (MVIS_3119).
Crotonoyl-CoA => Butanoyl-CoA. Butanoyl-CoA + NAD+ <=> Crotonoyl-CoA + NADH + H+ (R01171, EC 1.3.1.44). Catalysed by enoyl-[acyl-carrier protein] reductase / trans-2-enoyl-CoA reductase (NAD+): MVIS_2342.
Crotonoyl-CoA <=> (S)-3-Hydroxybutanoyl-CoA. (S)-3-Hydroxybutanoyl-CoA <=> Crotonoyl-CoA + H2O (R03026, EC 4.2.1.17). Catalysed by 3-hydroxyacyl-CoA dehydrogenase / enoyl-CoA hydratase / 3-hydroxybutyryl-CoA epimerase: fadJ (MVIS_1388), MVIS_2361; 3-hydroxyacyl-CoA dehydrogenase / enoyl-CoA hydratase / 3-hydroxybutyryl-CoA epimerase / enoyl-CoA isomerase: fadB (MVIS_4406).
(S)-3-Hydroxybutanoyl-CoA <=> Acetoacetyl-CoA. (S)-3-Hydroxybutanoyl-CoA + NAD+ <=> Acetoacetyl-CoA + NADH + H+ (R01975, EC 1.1.1.35). Catalysed by 3-hydroxyacyl-CoA dehydrogenase / enoyl-CoA hydratase / 3-hydroxybutyryl-CoA epimerase: fadJ, MVIS_2361; 3-hydroxyacyl-CoA dehydrogenase / enoyl-CoA hydratase / 3-hydroxybutyryl-CoA epimerase / enoyl-CoA isomerase: fadB.
(S)-3-Hydroxybutanoyl-CoA <=> (R)-3-Hydroxybutanoyl-CoA (R03276, EC 5.1.2.3). Catalysed by 3-hydroxyacyl-CoA dehydrogenase / enoyl-CoA hydratase / 3-hydroxybutyryl-CoA epimerase: fadJ, MVIS_2361; 3-hydroxyacyl-CoA dehydrogenase / enoyl-CoA hydratase / 3-hydroxybutyryl-CoA epimerase / enoyl-CoA isomerase: fadB.

## Compounds on the reference map, across all species
Pyruvate; Acetyl-CoA; L-Glutamate; 2-Oxoglutarate; Succinate; Succinyl-CoA; Fumarate; Methanol; Butanoyl-CoA; Acetoacetate; Acetone; Succinate semialdehyde; Butanoic acid; Acetoacetyl-CoA; 4-Aminobutanoate; (S)-3-Hydroxy-3-methylglutaryl-CoA; (R)-Malate; Diacetyl; (R)-Acetoin; Crotonoyl-CoA; 4-Hydroxybutanoic acid; (R)-3-Hydroxybutanoate; (S)-3-Hydroxybutanoyl-CoA; Maleic acid; Butanal; (S)-Acetoin; Propan-2-ol; Vinylacetyl-CoA; Glutaconyl-1-CoA; Butanoylphosphate; 2-Hydroxyglutarate; (R,R)-Butane-2,3-diol; (S,S)-Butane-2,3-diol; 2-Hydroxyglutaryl-CoA; (R)-3-Hydroxybutanoyl-CoA; (R)-3-((R)-3-Hydroxybutanoyloxy)butanoate; (S)-2-Acetolactate; 1-Butanol; Poly-beta-hydroxybutyrate; 3-Butynoate; 3-Butyn-1-al; 3-Butyn-1-ol; 4-Hydroxybutyryl-CoA; Methyl acetate; meso-2,3-Butanediol; Propane; Butane

This pathway is Butanoate metabolism - Moritella viscosa.
KEGG pathway mvs00650
Class: Metabolism > Carbohydrate metabolism

## Related pathways
Glycolysis / Gluconeogenesis; Citrate cycle (TCA cycle); Alanine, aspartate and glutamate metabolism; Arginine and proline metabolism; Pyruvate metabolism; Vitamin B6 metabolism
